Xylan Metabolism in Wenyingzhuangia fucanilytica CZ1127
Subsystem of EMBL GEMs Wenyingzhuangia fucanilytica CZ1127, a genome-scale metabolic model of Wenyingzhuangia fucanilytica CZ1127. It holds 6 reactions and 3 genes.
The model file names no subsystems; reactions are grouped by the subsystem or pathway that their identifiers have in BiGG, VMH, KEGG or MetaCyc, so a group may be only a fragment of its pathway.

1. Alpha-glucuronidase, de-branching xylan
   H2O + Xylan (4 backbone units, 1 glcur side chain) <=> D-Glucuronate + Xylotetraose  (cytosol)

2. Exo-xylosidase
   3 H2O + Xylotetraose <=> 4 D-Xylose  (cytosol)
   Genes: WP_068824681.1 or WP_068825371.1

3. Exo-xylosidase
   2 H2O + Xylotriose <=> 3 D-Xylose  (cytosol)
   Genes: WP_068824681.1 or WP_068825371.1

4. Exo-xylosidase
   H2O + Xylobiose <=> 2 D-Xylose  (cytosol)
   Genes: WP_068824681.1 or WP_068825371.1

5. Xylanase (endo-acting) (extracellular)
   H2O + Xylan (12 backbone units, 3 glcur side chain) => Xylan (4 backbone units, 1 glcur side chain) + Xylan (8 backbone units, 2 glcur side chain)  (extracellular space)
   Genes: WP_083194647.1

6. Xylanase (endo-acting) (extracellular)
   H2O + Xylan (8 backbone units, 2 glcur side chain) => 2 Xylan (4 backbone units, 1 glcur side chain)  (extracellular space)
   Genes: WP_083194647.1